Glycerophospholipid metabolism in Bacillus pseudomycoides 219298 (part 2 of 2)
Subsystem of AGORA2 Bacillus pseudomycoides 219298, a genome-scale metabolic model of Bacillus pseudomycoides 219298, version 2.01. It holds 188 reactions and 39 genes.

94. anteisoheptadecanoyl-CDPdiacylglycerol-serine O-phosphatidyltransferase, EC 2.7.8.8
   CDP-1,2-dianteisoheptadecanoylglycerol (14-methyl-hexadecanoyl, anteiso-C17) + L-serine -> CMP + proton + Phosphatidylserine (14-methyl-hexadecanoyl, anteiso-C17)  (cytosol)
   Genes: Bacillus_pseudomycoides_219298__.RAST.CDS.127 or Bacillus_pseudomycoides_219298__.RAST.CDS.4123

95. anteisoheptadecanoyl-phosphatidylserine decarboxylase, EC 4.1.1.65
   proton + Phosphatidylserine (14-methyl-hexadecanoyl, anteiso-C17) -> Carbon dioxide + Phosphatidylethanolamine (14-methyl-hexadecanoyl, anteiso-C17)  (cytosol)
   Genes: Bacillus_pseudomycoides_219298__.RAST.CDS.1512

96. isotetradecanoyl-glycerol-3-phosphate O-acyltransferase, EC 2.3.1.15
   Glycerol 3-phosphate + proton + fa1coa,Iso-C14:0 CoA Isotetradecanoyl-CoA -> 1-isotetradecanoyl-sn-glycerol 3-phosphate (12-methyl-tridecanoyl, iso-C14) + Coenzyme A  (cytosol)
   Genes: Bacillus_pseudomycoides_219298__.RAST.CDS.999 and (Bacillus_pseudomycoides_219298__.RAST.CDS.621 or Bacillus_pseudomycoides_219298__.RAST.CDS.5835)

97. isotetradecanoyl-1-acylglycerol-3-phosphate O-acyltransferase, EC 2.3.1.51
   1-isotetradecanoyl-sn-glycerol 3-phosphate (12-methyl-tridecanoyl, iso-C14) + fa1coa,Iso-C14:0 CoA Isotetradecanoyl-CoA -> Coenzyme A + proton + 1,2-diisotetradecanoyl-sn-glycerol 3-phosphate (12-methyl-tridecanoyl, iso-C14)  (cytosol)
   Genes: Bacillus_pseudomycoides_219298__.RAST.CDS.2856 or Bacillus_pseudomycoides_219298__.RAST.CDS.4905

98. isotetradecanoyl-phosphatidate cytidylyltransferase, EC 2.7.7.41
   CTP + proton + 1,2-diisotetradecanoyl-sn-glycerol 3-phosphate (12-methyl-tridecanoyl, iso-C14) -> CDP-1,2-diisotetradecanoylglycerol (12-methyl-tridecanoyl, iso-C14) + Diphosphate  (cytosol)
   Genes: Bacillus_pseudomycoides_219298__.RAST.CDS.968

99. isotetradecanoyl-CDPdiacylglycerolsn-glycerol-3-phosphate 3-phosphatidyltransferase, EC 2.7.8.5
   CDP-1,2-diisotetradecanoylglycerol (12-methyl-tridecanoyl, iso-C14) + Glycerol 3-phosphate -> CMP + proton + Phosphatidylglycerophosphate (12-methyltridecanoyl, iso-C14)  (cytosol)
   Genes: Bacillus_pseudomycoides_219298__.RAST.CDS.882

100. isotetradecanoyl-Phosphatidylglycerophosphate phosphohydrolase, EC 3.1.3.27
   Water + Phosphatidylglycerophosphate (12-methyltridecanoyl, iso-C14) -> Phosphatidylglycerol (12-methyltridecanoyl, iso-C14) + hydrogenphosphate  (cytosol)
   Genes: Bacillus_pseudomycoides_219298__.RAST.CDS.4968 or Bacillus_pseudomycoides_219298__.RAST.CDS.3987 or Bacillus_pseudomycoides_219298__.RAST.CDS.1938

101. isotetradecanoyl-CDPdiacylglycerol-serine O-phosphatidyltransferase, EC 2.7.8.8
   CDP-1,2-diisotetradecanoylglycerol (12-methyl-tridecanoyl, iso-C14) + L-serine -> CMP + proton + Phosphatidylserine (12-methyl-tridecanoyl, iso-C14)  (cytosol)
   Genes: Bacillus_pseudomycoides_219298__.RAST.CDS.4123 or Bacillus_pseudomycoides_219298__.RAST.CDS.127

102. isotetradecanoyl-phosphatidylserine decarboxylase, EC 4.1.1.65
   proton + Phosphatidylserine (12-methyl-tridecanoyl, iso-C14) -> Carbon dioxide + Phosphatidylethanolamine (12-methyl-tridecanoyl, iso-C14)  (cytosol)
   Genes: Bacillus_pseudomycoides_219298__.RAST.CDS.1512

103. isopentadecanoyl-glycerol-3-phosphate O-acyltransferase, EC 2.3.1.15
   Glycerol 3-phosphate + proton + fa3coa,Iso-C15:0 CoA Isopentadecanoyl-CoA -> 1-isopentadecanoyl-sn-glycerol 3-phosphate (13-methyl-tetradecanoyl, iso-C15) + Coenzyme A  (cytosol)
   Genes: Bacillus_pseudomycoides_219298__.RAST.CDS.999 and (Bacillus_pseudomycoides_219298__.RAST.CDS.621 or Bacillus_pseudomycoides_219298__.RAST.CDS.5835)

104. isopentadecanoyl-1-acylglycerol-3-phosphate O-acyltransferase, EC 2.3.1.51
   1-isopentadecanoyl-sn-glycerol 3-phosphate (13-methyl-tetradecanoyl, iso-C15) + fa3coa,Iso-C15:0 CoA Isopentadecanoyl-CoA -> Coenzyme A + proton + 1,2-diisopentadecanoyl-sn-glycerol 3-phosphate (13-methyl-tetradecanoyl, iso-C15)  (cytosol)
   Genes: Bacillus_pseudomycoides_219298__.RAST.CDS.2856 or Bacillus_pseudomycoides_219298__.RAST.CDS.4905

105. isopentadecanoyl-phosphatidate cytidylyltransferase, EC 2.7.7.41
   CTP + proton + 1,2-diisopentadecanoyl-sn-glycerol 3-phosphate (13-methyl-tetradecanoyl, iso-C15) -> CDP-1,2-diisopentadecanoylglycerol (13-methyl-tetradecanoyl, iso-C15) + Diphosphate  (cytosol)
   Genes: Bacillus_pseudomycoides_219298__.RAST.CDS.968

106. isopentadecanoyl-CDPdiacylglycerolsn-glycerol-3-phosphate 3-phosphatidyltransferase, EC 2.7.8.5
   CDP-1,2-diisopentadecanoylglycerol (13-methyl-tetradecanoyl, iso-C15) + Glycerol 3-phosphate -> CMP + proton + Phosphatidylglycerophosphate (13-methyltetradecanoyl, iso-C15)  (cytosol)
   Genes: Bacillus_pseudomycoides_219298__.RAST.CDS.882

107. isopentadecanoyl-Phosphatidylglycerophosphate phosphohydrolase, EC 3.1.3.27
   Water + Phosphatidylglycerophosphate (13-methyltetradecanoyl, iso-C15) -> Phosphatidylglycerol (13-methyltetradecanoyl, iso-C15) + hydrogenphosphate  (cytosol)
   Genes: Bacillus_pseudomycoides_219298__.RAST.CDS.1938 or Bacillus_pseudomycoides_219298__.RAST.CDS.4968 or Bacillus_pseudomycoides_219298__.RAST.CDS.3987

108. isopentadecanoyl-CDPdiacylglycerol-serine O-phosphatidyltransferase, EC 2.7.8.8
   CDP-1,2-diisopentadecanoylglycerol (13-methyl-tetradecanoyl, iso-C15) + L-serine -> CMP + proton + Phosphatidylserine (13-methyl-tetradecanoyl, iso-C15)  (cytosol)
   Genes: Bacillus_pseudomycoides_219298__.RAST.CDS.127 or Bacillus_pseudomycoides_219298__.RAST.CDS.4123

109. isopentadecanoyl-phosphatidylserine decarboxylase, EC 4.1.1.65
   proton + Phosphatidylserine (13-methyl-tetradecanoyl, iso-C15) -> Carbon dioxide + Phosphatidylethanolamine (13-methyl-tetradecanoyl, iso-C15)  (cytosol)
   Genes: Bacillus_pseudomycoides_219298__.RAST.CDS.1512

110. isohexadecanoyl-glycerol-3-phosphate O-acyltransferase, EC 2.3.1.15
   Glycerol 3-phosphate + proton + fa6coa,Iso-C16:0 CoA Isohexadecanoyl-CoA -> 1-isohexadecanoyl-sn-glycerol 3-phosphate (14-methyl-pentadecanoyl, iso-C16) + Coenzyme A  (cytosol)
   Genes: Bacillus_pseudomycoides_219298__.RAST.CDS.999 and (Bacillus_pseudomycoides_219298__.RAST.CDS.5835 or Bacillus_pseudomycoides_219298__.RAST.CDS.621)

111. isohexadecanoyl-1-acylglycerol-3-phosphate O-acyltransferase, EC 2.3.1.51
   1-isohexadecanoyl-sn-glycerol 3-phosphate (14-methyl-pentadecanoyl, iso-C16) + fa6coa,Iso-C16:0 CoA Isohexadecanoyl-CoA -> Coenzyme A + proton + 1,2-diisohexadecanoyl-sn-glycerol 3-phosphate (14-methyl-pentadecanoyl, iso-C16)  (cytosol)
   Genes: Bacillus_pseudomycoides_219298__.RAST.CDS.2856 or Bacillus_pseudomycoides_219298__.RAST.CDS.4905

112. isohexadecanoyl-phosphatidate cytidylyltransferase, EC 2.7.7.41
   CTP + proton + 1,2-diisohexadecanoyl-sn-glycerol 3-phosphate (14-methyl-pentadecanoyl, iso-C16) -> CDP-1,2-diisohexadecanoylglycerol (14-methyl-pentadecanoyl, iso-C16) + Diphosphate  (cytosol)
   Genes: Bacillus_pseudomycoides_219298__.RAST.CDS.968

113. isohexadecanoyl-CDPdiacylglycerolsn-glycerol-3-phosphate 3-phosphatidyltransferase, EC 2.7.8.5
   CDP-1,2-diisohexadecanoylglycerol (14-methyl-pentadecanoyl, iso-C16) + Glycerol 3-phosphate -> CMP + proton + Phosphatidylglycerophosphate (14-methylpentadecanoyl, iso-C16)  (cytosol)
   Genes: Bacillus_pseudomycoides_219298__.RAST.CDS.882

114. isohexadecanoyl-Phosphatidylglycerophosphate phosphohydrolase, EC 3.1.3.27
   Water + Phosphatidylglycerophosphate (14-methylpentadecanoyl, iso-C16) -> Phosphatidylglycerol (14-methylpentadecanoyl, iso-C16) + hydrogenphosphate  (cytosol)
   Genes: Bacillus_pseudomycoides_219298__.RAST.CDS.1938 or Bacillus_pseudomycoides_219298__.RAST.CDS.4968 or Bacillus_pseudomycoides_219298__.RAST.CDS.3987

115. isohexadecanoyl-CDPdiacylglycerol-serine O-phosphatidyltransferase, EC 2.7.8.8
   CDP-1,2-diisohexadecanoylglycerol (14-methyl-pentadecanoyl, iso-C16) + L-serine -> CMP + proton + Phosphatidylserine (14-methyl-pentadecanoyl, iso-C16)  (cytosol)
   Genes: Bacillus_pseudomycoides_219298__.RAST.CDS.4123 or Bacillus_pseudomycoides_219298__.RAST.CDS.127

116. isohexadecanoyl-phosphatidylserine decarboxylase, EC 4.1.1.65
   proton + Phosphatidylserine (14-methyl-pentadecanoyl, iso-C16) -> Carbon dioxide + Phosphatidylethanolamine (14-methyl-pentadecanoyl, iso-C16)  (cytosol)
   Genes: Bacillus_pseudomycoides_219298__.RAST.CDS.1512

117. isoheptadecanoyl-glycerol-3-phosphate O-acyltransferase, EC 2.3.1.15
   Glycerol 3-phosphate + fa11coa, Iso-C17:0 CoA Isoheptadecanoyl-CoA -> 1-isoheptadecanoyl-sn-glycerol 3-phosphate (15-methyl-hexadecanoyl, iso-C17) + Coenzyme A  (cytosol)
   Genes: (Bacillus_pseudomycoides_219298__.RAST.CDS.621 or Bacillus_pseudomycoides_219298__.RAST.CDS.5835) and Bacillus_pseudomycoides_219298__.RAST.CDS.999

118. isoheptadecanoyl-1-acylglycerol-3-phosphate O-acyltransferase, EC 2.3.1.51
   1-isoheptadecanoyl-sn-glycerol 3-phosphate (15-methyl-hexadecanoyl, iso-C17) + fa11coa, Iso-C17:0 CoA Isoheptadecanoyl-CoA -> Coenzyme A + 1,2-diisoheptadecanoyl-sn-glycerol 3-phosphate (15-methyl-hexadecanoyl, iso-C17)  (cytosol)
   Genes: Bacillus_pseudomycoides_219298__.RAST.CDS.4905 or Bacillus_pseudomycoides_219298__.RAST.CDS.2856

119. isoheptadecanoyl-phosphatidate cytidylyltransferase, EC 2.7.7.41
   CTP + proton + 1,2-diisoheptadecanoyl-sn-glycerol 3-phosphate (15-methyl-hexadecanoyl, iso-C17) -> CDP-1,2-diisoheptadecanoylglycerol (15-methyl-hexadecanoyl, iso-C17) + Diphosphate  (cytosol)
   Genes: Bacillus_pseudomycoides_219298__.RAST.CDS.968

120. isoheptadecanoyl-CDPdiacylglycerolsn-glycerol-3-phosphate 3-phosphatidyltransferase, EC 2.7.8.5
   CDP-1,2-diisoheptadecanoylglycerol (15-methyl-hexadecanoyl, iso-C17) + Glycerol 3-phosphate -> CMP + proton + Phosphatidylglycerophosphate (15-methyl-hexadecanoyl, iso-C17)  (cytosol)
   Genes: Bacillus_pseudomycoides_219298__.RAST.CDS.882

121. isoheptadecanoyl-Phosphatidylglycerophosphate phosphohydrolase, EC 3.1.3.27
   Water + Phosphatidylglycerophosphate (15-methyl-hexadecanoyl, iso-C17) -> Phosphatidylglycerol (15-methyl-hexadecanoyl, iso-C17) + hydrogenphosphate  (cytosol)
   Genes: Bacillus_pseudomycoides_219298__.RAST.CDS.1938 or Bacillus_pseudomycoides_219298__.RAST.CDS.3987 or Bacillus_pseudomycoides_219298__.RAST.CDS.4968

122. isoheptadecanoyl-CDPdiacylglycerol-serine O-phosphatidyltransferase, EC 2.7.8.8
   CDP-1,2-diisoheptadecanoylglycerol (15-methyl-hexadecanoyl, iso-C17) + L-serine -> CMP + proton + Phosphatidylserine (15-methyl-hexadecanoyl, iso-C17)  (cytosol)
   Genes: Bacillus_pseudomycoides_219298__.RAST.CDS.4123 or Bacillus_pseudomycoides_219298__.RAST.CDS.127

123. isoheptadecanoyl-phosphatidylserine decarboxylase, EC 4.1.1.65
   proton + Phosphatidylserine (15-methyl-hexadecanoyl, iso-C17) -> Carbon dioxide + Phosphatidylethanolamine (15-methyl-hexadecanoyl, iso-C17)  (cytosol)
   Genes: Bacillus_pseudomycoides_219298__.RAST.CDS.1512

124. glycerol-3-phosphate cytidylyltransferase, EC 2.7.7.39
   CTP + Glycerol 3-phosphate + proton -> CDPglycerol + Diphosphate  (cytosol)
   Genes: Bacillus_pseudomycoides_219298__.RAST.CDS.2465

125. Glycerol-3-Phosphate Dehydrogenase (NAD), EC 1.1.1.94
   Glycerol 3-phosphate + Nicotinamide adenine dinucleotide <-> Dihydroxyacetone phosphate + proton + Nicotinamide adenine dinucleotide - reduced  (cytosol)
   Genes: Bacillus_pseudomycoides_219298__.RAST.CDS.4217 or Bacillus_pseudomycoides_219298__.RAST.CDS.2462

126. Alkaline Phosphatase, EC 3.1.3.1
   Dihydroxyacetone phosphate + Water -> glycerone + hydrogenphosphate  (cytosol)
   Genes: Bacillus_pseudomycoides_219298__.RAST.CDS.3312 or Bacillus_pseudomycoides_219298__.RAST.CDS.1517 or Bacillus_pseudomycoides_219298__.RAST.CDS.3554

127. dihydroxyacetone kinase, EC 2.7.1.29
   ATP + glycerone -> ADP + Dihydroxyacetone phosphate + proton  (cytosol)
   Genes: Bacillus_pseudomycoides_219298__.RAST.CDS.3665

128. glycerol-3-phosphate dehydrogenase (NADP), EC 1.1.1.94
   Glycerol 3-phosphate + Nicotinamide adenine dinucleotide phosphate -> Dihydroxyacetone phosphate + proton + Nicotinamide adenine dinucleotide phosphate - reduced  (cytosol)
   Genes: Bacillus_pseudomycoides_219298__.RAST.CDS.2462 or Bacillus_pseudomycoides_219298__.RAST.CDS.4217

129. glycerol-3-phosphate dehydrogenase (ubiquinone-8), EC 1.1.99.5
   Glycerol 3-phosphate + Ubiquinone-8 -> Dihydroxyacetone phosphate + Ubiquinol-8  (cytosol)
   Genes: Bacillus_pseudomycoides_219298__.RAST.CDS.3712

130. glycerol-3-phosphate dehydrogenase (menaquinone-8), EC 1.1.99.5
   Glycerol 3-phosphate + Menaquinone 8 -> Dihydroxyacetone phosphate + Menaquinol 8  (cytosol)
   Genes: Bacillus_pseudomycoides_219298__.RAST.CDS.3712

131. glycerol-3-phosphate dehydrogenase (demethylmenaquinone-8), EC 1.1.99.5
   2-Demethylmenaquinone 8 + Glycerol 3-phosphate -> 2-Demethylmenaquinol 8 + Dihydroxyacetone phosphate  (cytosol)
   Genes: Bacillus_pseudomycoides_219298__.RAST.CDS.3712

132. glycerol 3 phosphate dehydrogenase FAD irreversible
   Flavin adenine dinucleotide oxidized + Glycerol 3-phosphate -> Dihydroxyacetone phosphate + Flavin adenine dinucleotide reduced  (cytosol)
   Genes: Bacillus_pseudomycoides_219298__.RAST.CDS.3712

133. Phosphatidylserine syntase (n-C14:0), EC 2.7.8.8
   CDP-1,2-ditetradecanoylglycerol + L-serine -> CMP + proton + phosphatidylserine (ditetradecanoyl, n-C14:0)  (cytosol)
   Genes: Bacillus_pseudomycoides_219298__.RAST.CDS.4123 or Bacillus_pseudomycoides_219298__.RAST.CDS.127

134. Phosphatidylserine decarboxylase (n-C14:0), EC 4.1.1.65
   proton + phosphatidylserine (ditetradecanoyl, n-C14:0) -> Carbon dioxide + phosphatidylethanolamine (ditetradecanoyl, n-C14:0)  (cytosol)
   Genes: Bacillus_pseudomycoides_219298__.RAST.CDS.1512

135. anteisopentadecanoyl-UDP-glucosyltransferase (monoglucosyl)
   1,2-Dianteisopentadecanoyl-sn-glycerol + UDPglucose <-> proton + Monoglucosyl-1,2 dianteisopentadecanoylglycerol + UDP  (cytosol)
   Genes: Bacillus_pseudomycoides_219298__.RAST.CDS.3136

136. anteisopentadecanoyl-UDP-glucosyltransferase (diglucosyl)
   Monoglucosyl-1,2 dianteisopentadecanoylglycerol + UDPglucose <-> Diglucosyl-1,2 dianteisopentadecanoylglycerol + proton + UDP  (cytosol)
   Genes: Bacillus_pseudomycoides_219298__.RAST.CDS.3136

137. apolipoprotein N acyl transferase, EC 2.3.1.-
   Acetyl-CoA + Water + 2,3,4,5-Tetrahydrodipicolinate <-> N Acetyl L 2 amino 6 oxopimelate + Coenzyme A  (cytosol)
   Genes: Bacillus_pseudomycoides_219298__.RAST.CDS.1143

138. diacylglycerol kinase (n-C12:0), EC 2.7.1.107
   1,2-Diacyl-sn-glycerol (didodecanoyl, n-C12:0) + ATP -> ADP + proton + 1,2-didodecanoyl-sn-glycerol 3-phosphate  (cytosol)
   Genes: Bacillus_pseudomycoides_219298__.RAST.CDS.1474

139. diacylglycerol kinase (n-C14:0), EC 2.7.1.107
   1,2-Diacyl-sn-glycerol (ditetradecanoyl, n-C14:0) + ATP -> ADP + proton + 1,2-ditetradecanoyl-sn-glycerol 3-phosphate  (cytosol)
   Genes: Bacillus_pseudomycoides_219298__.RAST.CDS.1474

140. diacylglycerol kinase (n-C14:1), EC 2.7.1.107
   1,2-Diacyl-sn-glycerol (ditetradec-7-enoyl, n-C14:1) + ATP -> ADP + proton + 1,2-ditetradec-7-enoyl-sn-glycerol 3-phosphate  (cytosol)
   Genes: Bacillus_pseudomycoides_219298__.RAST.CDS.1474

141. diacylglycerol kinase (n-C16:0), EC 2.7.1.107
   1,2-Diacyl-sn-glycerol (dihexadecanoyl, n-C16:0) + ATP -> ADP + proton + 1,2-dihexadecanoyl-sn-glycerol 3-phosphate  (cytosol)
   Genes: Bacillus_pseudomycoides_219298__.RAST.CDS.1474

142. diacylglycerol kinase (n-C16:1), EC 2.7.1.107
   1,2-Diacyl-sn-glycerol (dihexadec-9-enoyl, n-C16:1) + ATP -> ADP + proton + 1,2-dihexadec-9-enoyl-sn-glycerol 3-phosphate  (cytosol)
   Genes: Bacillus_pseudomycoides_219298__.RAST.CDS.1474

143. diacylglycerol kinase (n-C18:0), EC 2.7.1.107
   1,2-Diacyl-sn-glycerol (dioctadecanoyl, n-C18:0) + ATP -> ADP + proton + 1,2-dioctadecanoyl-sn-glycerol 3-phosphate  (cytosol)
   Genes: Bacillus_pseudomycoides_219298__.RAST.CDS.1474

144. diacylglycerol kinase (n-C18:1), EC 2.7.1.107
   1,2-Diacyl-sn-glycerol (dioctadec-11-enoyl, n-C18:1) + ATP -> ADP + proton + 1,2-dioctadec-11-enoyl-sn-glycerol 3-phosphate  (cytosol)
   Genes: Bacillus_pseudomycoides_219298__.RAST.CDS.1474

145. Glycerophosphodiester Phosphodiesterase (Glycerophosphocholine), EC 3.1.4.2, 3.1.4.46
   sn-Glycero-3-phosphocholine + Water -> Choline + Glycerol 3-phosphate + proton  (cytosol)
   Genes: (Bacillus_pseudomycoides_219298__.RAST.CDS.3229 or Bacillus_pseudomycoides_219298__.RAST.CDS.1336 or Bacillus_pseudomycoides_219298__.RAST.CDS.2555) or Bacillus_pseudomycoides_219298__.RAST.CDS.5288

146. anteisoheptadecanoyl-Diacylglycerol kinase, EC 2.7.1.107
   1,2-Dianteisoheptadecanoyl-sn-glycerol + ATP -> ADP + proton + 1,2-dianteisoheptadecanoyl-sn-glycerol 3-phosphate (14-methyl-hexadecanoyl, anteiso-C17)  (cytosol)
   Genes: Bacillus_pseudomycoides_219298__.RAST.CDS.1474

147. anteisopentadecanoyl-Diacylglycerol kinase, EC 2.7.1.107
   1,2-Dianteisopentadecanoyl-sn-glycerol + ATP -> ADP + proton + 1,2-dianteisopentadecanoyl-sn-glycerol 3-phosphate (12-methyl-tetradecanoyl, anteiso-C15)  (cytosol)
   Genes: Bacillus_pseudomycoides_219298__.RAST.CDS.1474

148. isoheptadecanoyl-Diacylglycerol kinase, EC 2.7.1.107
   1,2-Diisoheptadecanoyl-sn-glycerol + ATP -> ADP + proton + 1,2-diisoheptadecanoyl-sn-glycerol 3-phosphate (15-methyl-hexadecanoyl, iso-C17)  (cytosol)
   Genes: Bacillus_pseudomycoides_219298__.RAST.CDS.1474

149. isohexadecanoyl-Diacylglycerol kinase, EC 2.7.1.107
   1,2-Diisohexadecanoyl-sn-glycerol + ATP -> ADP + proton + 1,2-diisohexadecanoyl-sn-glycerol 3-phosphate (14-methyl-pentadecanoyl, iso-C16)  (cytosol)
   Genes: Bacillus_pseudomycoides_219298__.RAST.CDS.1474

150. isopentadecanoyl-Diacylglycerol kinase, EC 2.7.1.107
   1,2-Diisopentadecanoyl-sn-glycerol + ATP -> ADP + proton + 1,2-diisopentadecanoyl-sn-glycerol 3-phosphate (13-methyl-tetradecanoyl, iso-C15)  (cytosol)
   Genes: Bacillus_pseudomycoides_219298__.RAST.CDS.1474

151. isotetradecanoyl-Diacylglycerol kinase, EC 2.7.1.107
   1,2-Diisotetradecanoyl-sn-glycerol + ATP -> ADP + proton + 1,2-diisotetradecanoyl-sn-glycerol 3-phosphate (12-methyl-tridecanoyl, iso-C14)  (cytosol)
   Genes: Bacillus_pseudomycoides_219298__.RAST.CDS.1474

152. Lysophospholipase L1 (2-acylglycerophosphoethanolamine, n-C12:0), EC 3.1.1.5
   1-Acyl-sn-glycero-3-phosphoethanolamine (n-C12:0) + Water -> laurate + sn-Glycero-3-phosphoethanolamine + proton  (cytosol)
   Genes: Bacillus_pseudomycoides_219298__.RAST.CDS.4493 or Bacillus_pseudomycoides_219298__.RAST.CDS.1936

153. Glycerophosphodiester phosphodiesterase (Glycerophosphoethanolamine), EC 3.1.4.46
   sn-Glycero-3-phosphoethanolamine + Water -> Ethanolamine + Glycerol 3-phosphate + proton  (cytosol)
   Genes: (Bacillus_pseudomycoides_219298__.RAST.CDS.2555 or Bacillus_pseudomycoides_219298__.RAST.CDS.3229 or Bacillus_pseudomycoides_219298__.RAST.CDS.1336) or Bacillus_pseudomycoides_219298__.RAST.CDS.5288

154. Lysophospholipase L1 (2-acylglycerophosphoethanolamine, n-C14:0), EC 3.1.1.5
   1-Acyl-sn-glycero-3-phosphoethanolamine (n-C14:0) + Water -> sn-Glycero-3-phosphoethanolamine + proton + tetradecanoate (n-C14:0)  (cytosol)
   Genes: Bacillus_pseudomycoides_219298__.RAST.CDS.1936 or Bacillus_pseudomycoides_219298__.RAST.CDS.4493

155. Lysophospholipase L1 (2-acylglycerophosphoethanolamine, n-C14:1), EC 3.1.1.5
   1-Acyl-sn-glycero-3-phosphoethanolamine (n-C14:1) + Water -> sn-Glycero-3-phosphoethanolamine + proton + tetradecenoate (n-C14:1)  (cytosol)
   Genes: Bacillus_pseudomycoides_219298__.RAST.CDS.1936 or Bacillus_pseudomycoides_219298__.RAST.CDS.4493

156. Lysophospholipase L1 (2-acylglycerophosphoethanolamine, n-C16:0), EC 3.1.1.5
   1-Acyl-sn-glycero-3-phosphoethanolamine (n-C16:0) + Water -> sn-Glycero-3-phosphoethanolamine + proton + Hexadecanoate (n-C16:0)  (cytosol)
   Genes: Bacillus_pseudomycoides_219298__.RAST.CDS.1936 or Bacillus_pseudomycoides_219298__.RAST.CDS.4493

157. Lysophospholipase L1 (2-acylglycerophosphoethanolamine, n-C16:1), EC 3.1.1.5
   1-Acyl-sn-glycero-3-phosphoethanolamine (n-C16:1) + Water -> sn-Glycero-3-phosphoethanolamine + proton + Hexadecenoate (n-C16:1)  (cytosol)
   Genes: Bacillus_pseudomycoides_219298__.RAST.CDS.1936 or Bacillus_pseudomycoides_219298__.RAST.CDS.4493

158. Lysophospholipase L1 (2-acylglycerophosphoethanolamine, n-C18:0), EC 3.1.1.5
   1-Acyl-sn-glycero-3-phosphoethanolamine (n-C18:0) + Water -> sn-Glycero-3-phosphoethanolamine + proton + octadecanoate (n-C18:0)  (cytosol)
   Genes: Bacillus_pseudomycoides_219298__.RAST.CDS.4493 or Bacillus_pseudomycoides_219298__.RAST.CDS.1936

159. Lysophospholipase L1 (2-acylglycerophosphoethanolamine, n-C18:1), EC 3.1.1.5
   1-Acyl-sn-glycero-3-phosphoethanolamine (n-C18:1) + Water -> sn-Glycero-3-phosphoethanolamine + proton + octadecenoate (n-C18:1)  (cytosol)
   Genes: Bacillus_pseudomycoides_219298__.RAST.CDS.1936 or Bacillus_pseudomycoides_219298__.RAST.CDS.4493

160. Lysophospholipase L1 (2-acylglycerophosphoglycerol, n-C12:0), EC 3.1.1.5
   1-Acyl-sn-glycero-3-phosphoglycerol (n-C12:0) + Water -> laurate + Glycerophosphoglycerol + proton  (cytosol)
   Genes: Bacillus_pseudomycoides_219298__.RAST.CDS.1936 or Bacillus_pseudomycoides_219298__.RAST.CDS.4493

161. Glycerophosphodiester phosphodiesterase (Glycerophosphoglycerol), EC 3.1.4.46
   Glycerophosphoglycerol + Water -> Glycerol 3-phosphate + Glycerol + proton  (cytosol)
   Genes: (Bacillus_pseudomycoides_219298__.RAST.CDS.2555 or Bacillus_pseudomycoides_219298__.RAST.CDS.1336 or Bacillus_pseudomycoides_219298__.RAST.CDS.3229) or Bacillus_pseudomycoides_219298__.RAST.CDS.5288

162. Lysophospholipase L1 (2-acylglycerophosphoglycerol, n-C14:0), EC 3.1.1.5
   1-Acyl-sn-glycero-3-phosphoglycerol (n-C14:0) + Water -> Glycerophosphoglycerol + proton + tetradecanoate (n-C14:0)  (cytosol)
   Genes: Bacillus_pseudomycoides_219298__.RAST.CDS.4493 or Bacillus_pseudomycoides_219298__.RAST.CDS.1936

163. Lysophospholipase L1 (2-acylglycerophosphoglycerol, n-C14:1), EC 3.1.1.5
   1-Acyl-sn-glycero-3-phosphoglycerol (n-C14:1) + Water -> Glycerophosphoglycerol + proton + tetradecenoate (n-C14:1)  (cytosol)
   Genes: Bacillus_pseudomycoides_219298__.RAST.CDS.1936 or Bacillus_pseudomycoides_219298__.RAST.CDS.4493

164. Lysophospholipase L1 (2-acylglycerophosphoglycerol, n-C16:0), EC 3.1.1.5
   1-Acyl-sn-glycero-3-phosphoglycerol (n-C16:0) + Water -> Glycerophosphoglycerol + proton + Hexadecanoate (n-C16:0)  (cytosol)
   Genes: Bacillus_pseudomycoides_219298__.RAST.CDS.4493 or Bacillus_pseudomycoides_219298__.RAST.CDS.1936

165. Lysophospholipase L1 (2-acylglycerophosphoglycerol, n-C16:1), EC 3.1.1.5
   1-Acyl-sn-glycero-3-phosphoglycerol (n-C16:1) + Water -> Glycerophosphoglycerol + proton + Hexadecenoate (n-C16:1)  (cytosol)
   Genes: Bacillus_pseudomycoides_219298__.RAST.CDS.4493 or Bacillus_pseudomycoides_219298__.RAST.CDS.1936

166. Lysophospholipase L1 (2-acylglycerophosphoglycerol, n-C18:0), EC 3.1.1.5
   1-Acyl-sn-glycero-3-phosphoglycerol (n-C18:0) + Water -> Glycerophosphoglycerol + proton + octadecanoate (n-C18:0)  (cytosol)
   Genes: Bacillus_pseudomycoides_219298__.RAST.CDS.1936 or Bacillus_pseudomycoides_219298__.RAST.CDS.4493

167. Lysophospholipase L1 (2-acylglycerophosphoglycerol, n-C18:1), EC 3.1.1.5
   1-Acyl-sn-glycero-3-phosphoglycerol (n-C18:1) + Water -> Glycerophosphoglycerol + proton + octadecenoate (n-C18:1)  (cytosol)
   Genes: Bacillus_pseudomycoides_219298__.RAST.CDS.4493 or Bacillus_pseudomycoides_219298__.RAST.CDS.1936

168. Lysophospholipase L2 (2-acylglycerophosphotidate, n-C12:0), EC 3.1.1.5
   2-dodecanoyl-sn-glycerol 3-phosphate + Water -> laurate + Glycerol 3-phosphate + 2 proton  (cytosol)
   Genes: Bacillus_pseudomycoides_219298__.RAST.CDS.4493 or Bacillus_pseudomycoides_219298__.RAST.CDS.1936

169. Lysophospholipase L2 (2-acylglycerophosphotidate, n-C14:0), EC 3.1.1.5
   2-tetradecanoyl-sn-glycerol 3-phosphate + Water -> Glycerol 3-phosphate + 2 proton + tetradecanoate (n-C14:0)  (cytosol)
   Genes: Bacillus_pseudomycoides_219298__.RAST.CDS.4493 or Bacillus_pseudomycoides_219298__.RAST.CDS.1936

170. Lysophospholipase L2 (2-acylglycerophosphotidate, n-C14:1), EC 3.1.1.5
   2-tetradec-7-enoyl-sn-glycerol 3-phosphate + Water -> Glycerol 3-phosphate + 2 proton + tetradecenoate (n-C14:1)  (cytosol)
   Genes: Bacillus_pseudomycoides_219298__.RAST.CDS.1936 or Bacillus_pseudomycoides_219298__.RAST.CDS.4493

171. Lysophospholipase L2 (2-acylglycerophosphotidate, n-C16:0), EC 3.1.1.5
   2-hexadecanoyl-sn-glycerol 3-phosphate + Water -> Glycerol 3-phosphate + 2 proton + Hexadecanoate (n-C16:0)  (cytosol)
   Genes: Bacillus_pseudomycoides_219298__.RAST.CDS.1936 or Bacillus_pseudomycoides_219298__.RAST.CDS.4493

172. Lysophospholipase L2 (2-acylglycerophosphotidate, n-C16:1), EC 3.1.1.5
   2-hexadec-9-enoyl-sn-glycerol 3-phosphate + Water -> Glycerol 3-phosphate + 2 proton + Hexadecenoate (n-C16:1)  (cytosol)
   Genes: Bacillus_pseudomycoides_219298__.RAST.CDS.1936 or Bacillus_pseudomycoides_219298__.RAST.CDS.4493

173. Lysophospholipase L2 (2-acylglycerophosphotidate, n-C18:0), EC 3.1.1.5
   2-octadecanoyl-sn-glycerol 3-phosphate + Water -> Glycerol 3-phosphate + 2 proton + octadecanoate (n-C18:0)  (cytosol)
   Genes: Bacillus_pseudomycoides_219298__.RAST.CDS.1936 or Bacillus_pseudomycoides_219298__.RAST.CDS.4493

174. Lysophospholipase L2 (2-acylglycerophosphotidate, n-C18:1), EC 3.1.1.5
   2-octadec-11-enoyl-sn-glycerol 3-phosphate + Water -> Glycerol 3-phosphate + 2 proton + octadecenoate (n-C18:1)  (cytosol)
   Genes: Bacillus_pseudomycoides_219298__.RAST.CDS.1936 or Bacillus_pseudomycoides_219298__.RAST.CDS.4493

175. Lysophospholipase L2 (2-acylglycerophosphoethanolamine, n-C12:0), EC 3.1.1.5
   2-Acyl-sn-glycero-3-phosphoethanolamine (n-C12:0) + Water -> laurate + sn-Glycero-3-phosphoethanolamine + proton  (cytosol)
   Genes: Bacillus_pseudomycoides_219298__.RAST.CDS.1936 or Bacillus_pseudomycoides_219298__.RAST.CDS.4493

176. Lysophospholipase L2 (2-acylglycerophosphoethanolamine, n-C14:0), EC 3.1.1.5
   2-Acyl-sn-glycero-3-phosphoethanolamine (n-C14:0) + Water -> sn-Glycero-3-phosphoethanolamine + proton + tetradecanoate (n-C14:0)  (cytosol)
   Genes: Bacillus_pseudomycoides_219298__.RAST.CDS.4493 or Bacillus_pseudomycoides_219298__.RAST.CDS.1936

177. Lysophospholipase L2 (2-acylglycerophosphoethanolamine, n-C14:1), EC 3.1.1.5
   2-Acyl-sn-glycero-3-phosphoethanolamine (n-C14:1) + Water -> sn-Glycero-3-phosphoethanolamine + proton + tetradecenoate (n-C14:1)  (cytosol)
   Genes: Bacillus_pseudomycoides_219298__.RAST.CDS.4493 or Bacillus_pseudomycoides_219298__.RAST.CDS.1936

178. Lysophospholipase L2 (2-acylglycerophosphoethanolamine, n-C16:0), EC 3.1.1.5
   2-Acyl-sn-glycero-3-phosphoethanolamine (n-C16:0) + Water -> sn-Glycero-3-phosphoethanolamine + proton + Hexadecanoate (n-C16:0)  (cytosol)
   Genes: Bacillus_pseudomycoides_219298__.RAST.CDS.4493 or Bacillus_pseudomycoides_219298__.RAST.CDS.1936

179. Lysophospholipase L2 (2-acylglycerophosphoethanolamine, n-C16:1), EC 3.1.1.5
   2-Acyl-sn-glycero-3-phosphoethanolamine (n-C16:1) + Water -> sn-Glycero-3-phosphoethanolamine + proton + Hexadecenoate (n-C16:1)  (cytosol)
   Genes: Bacillus_pseudomycoides_219298__.RAST.CDS.4493 or Bacillus_pseudomycoides_219298__.RAST.CDS.1936

180. Lysophospholipase L2 (2-acylglycerophosphoethanolamine, n-C18:0), EC 3.1.1.5
   2-Acyl-sn-glycero-3-phosphoethanolamine (n-C18:0) + Water -> sn-Glycero-3-phosphoethanolamine + proton + octadecanoate (n-C18:0)  (cytosol)
   Genes: Bacillus_pseudomycoides_219298__.RAST.CDS.1936 or Bacillus_pseudomycoides_219298__.RAST.CDS.4493

181. Lysophospholipase L2 (2-acylglycerophosphoethanolamine, n-C18:1), EC 3.1.1.5
   2-Acyl-sn-glycero-3-phosphoethanolamine (n-C18:1) + Water -> sn-Glycero-3-phosphoethanolamine + proton + octadecenoate (n-C18:1)  (cytosol)
   Genes: Bacillus_pseudomycoides_219298__.RAST.CDS.4493 or Bacillus_pseudomycoides_219298__.RAST.CDS.1936

182. Lysophospholipase L2 (2-acylglycerophosphoglycerol, n-C12:0), EC 3.1.1.5
   2-Acyl-sn-glycero-3-phosphoglycerol (n-C12:0) + Water -> laurate + Glycerophosphoglycerol + proton  (cytosol)
   Genes: Bacillus_pseudomycoides_219298__.RAST.CDS.1936 or Bacillus_pseudomycoides_219298__.RAST.CDS.4493

183. Lysophospholipase L2 (2-acylglycerophosphoglycerol, n-C14:0), EC 3.1.1.5
   2-Acyl-sn-glycero-3-phosphoglycerol (n-C14:0) + Water -> Glycerophosphoglycerol + proton + tetradecanoate (n-C14:0)  (cytosol)
   Genes: Bacillus_pseudomycoides_219298__.RAST.CDS.4493 or Bacillus_pseudomycoides_219298__.RAST.CDS.1936

184. Lysophospholipase L2 (2-acylglycerophosphoglycerol, n-C14:1), EC 3.1.1.5
   2-Acyl-sn-glycero-3-phosphoglycerol (n-C14:1) + Water -> Glycerophosphoglycerol + proton + tetradecenoate (n-C14:1)  (cytosol)
   Genes: Bacillus_pseudomycoides_219298__.RAST.CDS.1936 or Bacillus_pseudomycoides_219298__.RAST.CDS.4493

185. Lysophospholipase L2 (2-acylglycerophosphoglycerol, n-C16:0), EC 3.1.1.5
   2-Acyl-sn-glycero-3-phosphoglycerol (n-C16:0) + Water -> Glycerophosphoglycerol + proton + Hexadecanoate (n-C16:0)  (cytosol)
   Genes: Bacillus_pseudomycoides_219298__.RAST.CDS.1936 or Bacillus_pseudomycoides_219298__.RAST.CDS.4493

186. Lysophospholipase L2 (2-acylglycerophosphoglycerol, n-C16:1), EC 3.1.1.5
   2-Acyl-sn-glycero-3-phosphoglycerol (n-C16:1) + Water -> Glycerophosphoglycerol + proton + Hexadecenoate (n-C16:1)  (cytosol)
   Genes: Bacillus_pseudomycoides_219298__.RAST.CDS.1936 or Bacillus_pseudomycoides_219298__.RAST.CDS.4493

187. Lysophospholipase L2 (2-acylglycerophosphoglycerol, n-C18:0), EC 3.1.1.5
   2-Acyl-sn-glycero-3-phosphoglycerol (n-C18:0) + Water -> Glycerophosphoglycerol + proton + octadecanoate (n-C18:0)  (cytosol)
   Genes: Bacillus_pseudomycoides_219298__.RAST.CDS.4493 or Bacillus_pseudomycoides_219298__.RAST.CDS.1936

188. Lysophospholipase L2 (2-acylglycerophosphoglycerol, n-C18:1), EC 3.1.1.5
   2-Acyl-sn-glycero-3-phosphoglycerol (n-C18:1) + Water -> Glycerophosphoglycerol + proton + octadecenoate (n-C18:1)  (cytosol)
   Genes: Bacillus_pseudomycoides_219298__.RAST.CDS.4493 or Bacillus_pseudomycoides_219298__.RAST.CDS.1936